Purine and Pyrimidine Biosynthesis in Thermus thermophilus HB8
Subsystem of EMBL GEMs Thermus thermophilus HB8, a genome-scale metabolic model of Thermus thermophilus HB8. It holds 22 reactions and 20 genes.
The model file names no subsystems; reactions are grouped by the subsystem or pathway that their identifiers have in BiGG, VMH, KEGG or MetaCyc, so a group may be only a fragment of its pathway.

1. Adenylosuccinate synthase (ADSS), EC 6.3.4.4
   L-Aspartate + GTP + IMP -> N6-(1,2-Dicarboxyethyl)-AMP + GDP + 2 H+ + Phosphate  (cytosol)
   Genes: YP_143488.1

2. Adenylsuccinate lyase (ADSL1r), EC 4.3.2.2
   N6-(1,2-Dicarboxyethyl)-AMP <-> AMP + Fumarate  (cytosol)
   Genes: YP_144779.1

3. Adenylosuccinate lyase (ADSL2r), EC 4.3.2.2
   (S)-2-[5-Amino-1-(5-phospho-D-ribosyl)imidazole-4-carboxamido]succinate <-> 5-Amino-1-(5-Phospho-D-ribosyl)imidazole-4-carboxamide + Fumarate  (cytosol)
   Genes: YP_144779.1

4. Phosphoribosylaminoimidazolecarboxamide formyltransferase (AICART), EC 2.1.2.3
   10-Formyltetrahydrofolate + 5-Amino-1-(5-Phospho-D-ribosyl)imidazole-4-carboxamide <-> 5-Formamido-1-(5-phospho-D-ribosyl)imidazole-4-carboxamide + 5,6,7,8-Tetrahydrofolate  (cytosol)
   Genes: YP_144196.1

5. IMP cyclohydrolase (IMPC), EC 3.5.4.10
   H2O + IMP <-> 5-Formamido-1-(5-phospho-D-ribosyl)imidazole-4-carboxamide  (cytosol)
   Genes: YP_144196.1

6. Phosphoribosylglycinamide formyltransferase (GARFT), EC 2.1.2.2
   10-Formyltetrahydrofolate + N1-(5-Phospho-D-ribosyl)glycinamide <-> N2-Formyl-N1-(5-phospho-D-ribosyl)glycinamide + H+ + 5,6,7,8-Tetrahydrofolate  (cytosol)
   Genes: YP_144077.1

7. Phosphoribosylformylglycinamidine synthase (PRFGS), EC 6.3.5.3
   ATP + N2-Formyl-N1-(5-phospho-D-ribosyl)glycinamide + L-Glutamine + H2O -> ADP + 2-(Formamido)-N1-(5-phospho-D-ribosyl)acetamidine + L-Glutamate + H+ + Phosphate  (cytosol)
   Genes: YP_144783.1 or YP_144785.1

8. Phosphoribosylaminoimidazole synthase (PRAIS), EC 6.3.3.1
   ATP + 2-(Formamido)-N1-(5-phospho-D-ribosyl)acetamidine -> ADP + 5-amino-1-(5-phospho-D-ribosyl)imidazole + 2 H+ + Phosphate  (cytosol)
   Genes: YP_143633.1

9. Aspartate carbamoyltransferase (ASPCT), EC 2.1.3.2
   L-Aspartate + Carbamoyl phosphate -> N-Carbamoyl-L-aspartate + H+ + Phosphate  (cytosol)
   Genes: YP_144048.1

10. Dihydroorotase (DHORTS), EC 3.5.2.3
   (S)-Dihydroorotate + H2O <-> N-Carbamoyl-L-aspartate + H+  (cytosol)
   Genes: YP_144047.1

11. CTP synthase (glutamine) (CTPS2), EC 6.3.4.2
   ATP + L-Glutamine + H2O + UTP -> ADP + CTP + L-Glutamate + 2 H+ + Phosphate  (cytosol)
   Genes: YP_144732.1

12. Dihydoorotic acid dehydrogenase (quinone8) (DHORD2)
   (S)-Dihydroorotate + Ubiquinone-8 -> Orotate + Ubiquinol-8  (cytosol)
   Genes: YP_144045.1

13. Orotate phosphoribosyltransferase (ORPT), EC 2.4.2.10
   Orotidine 5'-phosphate + Diphosphate <-> Orotate + 5-Phospho-alpha-D-ribose 1-diphosphate  (cytosol)
   Genes: YP_145008.1

14. Glutamine phosphoribosyldiphosphate amidotransferase (GLUPRT), EC 2.4.2.14
   L-Glutamine + H2O + 5-Phospho-alpha-D-ribose 1-diphosphate -> L-Glutamate + Diphosphate + 5-Phospho-beta-D-ribosylamine  (cytosol)
   Genes: YP_144786.1

15. Phosphoribosylglycinamide synthase (PRAGSr), EC 6.3.4.13
   ATP + Glycine + 5-Phospho-beta-D-ribosylamine <-> ADP + N1-(5-Phospho-D-ribosyl)glycinamide + H+ + Phosphate  (cytosol)
   Genes: YP_144078.1

16. Dihydroorotic acid (menaquinone-8) (DHORD5)
   (S)-Dihydroorotate + Menaquinone 8 -> Menaquinol 8 + Orotate  (cytosol)
   Genes: YP_144045.1

17. IMP dehydrogenase (IMPD), EC 1.1.1.205
   H2O + IMP + NAD+ -> H+ + NADH + Xanthosine 5'-phosphate  (cytosol)
   Genes: YP_143615.1 or YP_143698.1

18. GMP synthase (GMPS), EC 6.3.5.2
   ATP + Ammonium + Xanthosine 5'-phosphate -> AMP + GMP + 2 H+ + Diphosphate  (cytosol)
   Genes: YP_144818.1

19. Guanylate kinase  GMPdATP (GK2), EC 2.7.4.8
   DATP + GMP <-> DADP + GDP  (cytosol)
   Genes: YP_144828.1

20. GMP synthase (GMPS2), EC 6.3.5.2
   ATP + L-Glutamine + H2O + Xanthosine 5'-phosphate -> AMP + L-Glutamate + GMP + 2 H+ + Diphosphate  (cytosol)
   Genes: YP_144818.1

21. Orotidine-5'-phosphate decarboxylase (OMPDC), EC 4.1.1.23
   H+ + Orotidine 5'-phosphate -> CO2 + UMP  (cytosol)
   Genes: YP_145009.1

22. Phosphoribosylaminoimidazolesuccinocarboxamide synthase (PRASCSi), EC 6.3.2.6
   5-amino-1-(5-phospho-D-ribosyl)imidazole-4-carboxylate + L-Aspartate + ATP -> (S)-2-[5-Amino-1-(5-phospho-D-ribosyl)imidazole-4-carboxamido]succinate + ADP + H+ + Phosphate  (cytosol)
   Genes: YP_144781.1

Genes: YP_144779.1, YP_143488.1, YP_144196.1, YP_144048.1, YP_144732.1, YP_144045.1, YP_144047.1, YP_144077.1, YP_144828.1, YP_144786.1, YP_144818.1, YP_143615.1, YP_143698.1, YP_145009.1, YP_145008.1, YP_144078.1, YP_143633.1, YP_144781.1, YP_144783.1, YP_144785.1